Organism: Solanum tuberosum
Source: MapMan bin assignment (Mercator4 v7, UniTato)

Genes assigned to this bin (1):
- Soltu.DM.12G024510

MapMan bin: 29 > 2 > 6 > 3
Identifier: 29.2.6.3
Parent bin: Plant organogenesis > root formation > polar auxin transport activity
